# Protein biosynthesis > ribosome biogenesis > rRNA biosynthesis > post-transcriptional rRNA modification > methylation > C/D small nucleolar ribonucleoprotein (snoRNP) rRNA methylation complex > component Snu13

Organism: Schrenkiella parvula
Source: MapMan bin assignment (PLAZA 5.0)

Genes assigned to this bin (3):
- Sp6g04910
- Sp6g24250
- Sp7g20510

Identifier: 17.1.1.2.1.5.4
Parent bin: Protein biosynthesis > ribosome biogenesis > rRNA biosynthesis > post-transcriptional rRNA modification > methylation > C/D small nucleolar ribonucleoprotein (snoRNP) rRNA methylation complex
